Pathway: Oxidative phosphorylation - Pseudarthrobacter chlorophenolicus
KEGG pathway ach00190
Organism: Pseudarthrobacter chlorophenolicus (Prokaryotes > Bacteria > Actinomycetota > Pseudarthrobacter)
Derived from the reference map by orthology, which does not show that the pathway is active here.
Class: Metabolism > Energy metabolism

Reactions
- Succinate + Quinone => Fumarate + Hydroquinone. Quinone + Succinate <=> Hydroquinone + Fumarate (R02164, EC 1.3.5.1). Catalysed by succinate dehydrogenase flavoprotein subunit: Achl_1202, Achl_4578; succinate dehydrogenase iron-sulfur subunit: Achl_1201; succinate dehydrogenase cytochrome b subunit: Achl_1204; succinate dehydrogenase membrane anchor subunit: Achl_1203.

Other genes on the map
- Achl_0839: FAD-dependent pyridine nucleotide-disulphide oxidoreductase [K03885; EC 1.6.5.9]
- Achl_1225: FAD-dependent pyridine nucleotide-disulphide oxidoreductase [K03885; EC 1.6.5.9]
- Achl_1948: Rieske (2Fe-2S) domain protein [K03890; EC 7.1.1.8]
- Achl_1949: Cytochrome b/b6 domain protein [K03891; EC 7.1.1.8]
- Achl_1947: cytochrome c class I [K03889; EC 7.1.1.8]
- Achl_1839: protoheme IX farnesyltransferase [K02257; EC 2.5.1.141]
- Achl_1952: conserved hypothetical protein [K27109; EC 7.1.1.9]
- Achl_1946: cytochrome c oxidase subunit III [K02276; EC 7.1.1.9]
- Achl_1953: cytochrome c oxidase, subunit I [K02274; EC 7.1.1.9]
- Achl_1954: cytochrome c oxidase, subunit II [K02275; EC 7.1.1.9]
- Achl_1841: cytochrome oxidase assembly [K02259; EC 1.17.99.9]
- Achl_1616: cytochrome bd ubiquinol oxidase subunit I [K00425; EC 7.1.1.7]
- Achl_1617: cytochrome d ubiquinol oxidase, subunit II [K00426; EC 7.1.1.7]
- Achl_2340: ATP synthase F1, alpha subunit [K02111; EC 7.1.2.2, 7.2.2.1]
- Achl_2338: ATP synthase F1, beta subunit [K02112; EC 7.1.2.2, 7.2.2.1]
- Achl_2339: ATP synthase F1, gamma subunit [K02115]
- Achl_2341: ATP synthase F1, delta subunit [K02113]
- Achl_2337: H+transporting two-sector ATPase delta/epsilon subunit [K02114]
- Achl_2344: ATP synthase F0, [K02108]
- Achl_2342: ATP synthase F0, [K02109]
- Achl_2343: H+transporting two-sector ATPase [K02110]

Modules complete in this genome
- Succinate dehydrogenase, prokaryotes (M00149)
- Cytochrome bc1 complex respiratory unit (M00151)
- Cytochrome c oxidase, prokaryotes (M00155)
- F-type ATPase, prokaryotes and chloroplasts (M00157)
